Pathway: beta-Alanine metabolism - Fusarium vanettenii
KEGG pathway nhe00410
Organism: Fusarium vanettenii (Eukaryotes > Fungi > Ascomycetes > Sordariomycetes)
Genes are placed on KEGG's reference pathway by orthology. The organism may not use every step.
Class: Metabolism > Metabolism of other amino acids

Malonate semialdehyde pathway, propanoyl-CoA => acetyl-CoA (module M00013, complete in this genome):
Step 1: Propanoyl-CoA <=> Propenoyl-CoA. Propanoyl-CoA + Oxygen <=> Propenoyl-CoA + Hydrogen peroxide (R12356, EC 1.3.3.6). Catalysed by acyl-CoA oxidase: NECHADRAFT_62379.
Step 2: Propenoyl-CoA <=> 3-Hydroxypropionyl-CoA. 3-Hydroxypropionyl-CoA <=> Propenoyl-CoA + H2O (R03045, EC 4.2.1.17, 4.2.1.-). Catalysed by enoyl-CoA hydratase: NECHADRAFT_104181, NECHADRAFT_83007, NECHADRAFT_97768; multifunctional beta-oxidation protein: NECHADRAFT_66627, NECHADRAFT_82142.
Step 3: 3-Hydroxypropionyl-CoA <=> 3-Hydroxypropanoate. 3-Hydroxypropanoate + CoA <=> 3-Hydroxypropionyl-CoA + H2O (R03158, EC 3.1.2.4). Catalysed by 3-hydroxyisobutyryl-CoA hydrolase: NECHADRAFT_49136.
Step 4: 3-Hydroxypropanoate <=> 3-Oxopropanoate. 3-Hydroxypropanoate + NAD+ <=> 3-Oxopropanoate + NADH + H+ (R01608, EC 1.1.1.59). Catalysed by 3-hydroxyisobutyrate/3-hydroxypropionate dehydrogenase: NECHADRAFT_33071, NECHADRAFT_86141, NECHADRAFT_86146, NECHADRAFT_93927, NECHADRAFT_93929, NECHADRAFT_97103, NECHADRAFT_97778.
Step 5: 3-Oxopropanoate => Acetyl-CoA. 3-Oxopropanoate + CoA + NAD+ <=> Acetyl-CoA + CO2 + NADH + H+ (R00705, EC 1.2.1.18, 1.2.1.27). Catalysed by malonate-semialdehyde dehydrogenase (acetylating) / methylmalonate-semialdehyde dehydrogenase: NECHADRAFT_41026, NECHADRAFT_51256, NECHADRAFT_57437. Alternatively: 3-Oxopropanoate + CoA + NADP+ <=> Acetyl-CoA + CO2 + NADPH + H+ (R00706, EC 1.2.1.18). Catalysed by malonate-semialdehyde dehydrogenase (acetylating) / methylmalonate-semialdehyde dehydrogenase: NECHADRAFT_41026, NECHADRAFT_51256, NECHADRAFT_57437.

Further reactions:
beta-Alanine <=> 3-Oxopropanoate. beta-Alanine + 2-Oxoglutarate <=> 3-Oxopropanoate + L-Glutamate (R00908, EC 2.6.1.19). Catalysed by 4-aminobutyrate aminotransferase / (S)-3-amino-2-methylpropionate transaminase: NECHADRAFT_45277, NECHADRAFT_62794, NECHADRAFT_68543.
beta-Alanine => Pantothenate. ATP + (R)-Pantoate + beta-Alanine <=> AMP + Diphosphate + Pantothenate (R02473, EC 6.3.2.1). Catalysed by pantoate--beta-alanine ligase: NECHADRAFT_100842.
L-Aspartate => beta-Alanine. L-Aspartate <=> beta-Alanine + CO2 (R00489, EC 4.1.1.15). Catalysed by glutamate decarboxylase: NECHADRAFT_102963, NECHADRAFT_54444, NECHADRAFT_92642.
Spermine => Spermidine + 3-Aminopropanal. Spermine + Oxygen + H2O <=> Spermidine + 3-Aminopropanal + Hydrogen peroxide (R09076, EC 1.5.3.16). Catalysed by polyamine oxidase: NECHADRAFT_31528, NECHADRAFT_51366, NECHADRAFT_52373.
3-Aminopropanal => beta-Alanine. 3-Aminopropanal + NAD+ + H2O <=> beta-Alanine + NADH + H+ (R00904, EC 1.2.1.3). Catalysed by aldehyde dehydrogenase (NAD+): NECHADRAFT_41063, NECHADRAFT_42156, NECHADRAFT_44403, NECHADRAFT_47412, NECHADRAFT_54204, NECHADRAFT_55510, NECHADRAFT_55539, NECHADRAFT_65782, NECHADRAFT_70076, NECHADRAFT_72458, NECHADRAFT_80606, NECHADRAFT_82976, NECHADRAFT_84385, NECHADRAFT_93164, NECHADRAFT_94167, NECHADRAFT_94699, NECHADRAFT_98069, NECHADRAFT_99005.
Spermidine => 1,3-Diaminopropane + 4-Aminobutyraldehyde. Spermidine + Oxygen + H2O <=> 1,3-Diaminopropane + 4-Aminobutyraldehyde + Hydrogen peroxide (R01914, EC 1.5.3.14). Catalysed by polyamine oxidase: NECHADRAFT_31528, NECHADRAFT_51366, NECHADRAFT_52373.
4-Aminobutyraldehyde => 4-Aminobutanoate. 4-Aminobutyraldehyde + NAD+ + H2O <=> 4-Aminobutanoate + NADH + H+ (R02549, EC 1.2.1.3). Catalysed by aldehyde dehydrogenase (NAD+): NECHADRAFT_41063, NECHADRAFT_42156, NECHADRAFT_44403, NECHADRAFT_47412, NECHADRAFT_54204, NECHADRAFT_55510, NECHADRAFT_55539, NECHADRAFT_65782, NECHADRAFT_70076, NECHADRAFT_72458, NECHADRAFT_80606, NECHADRAFT_82976, NECHADRAFT_84385, NECHADRAFT_93164, NECHADRAFT_94167, NECHADRAFT_94699, NECHADRAFT_98069, NECHADRAFT_99005.
1,3-Diaminopropane => 3-Aminopropanal. 1,3-Diaminopropane + Oxygen + H2O <=> 3-Aminopropanal + Ammonia + Hydrogen peroxide (R03139, EC 1.4.3.21). Catalysed by primary-amine oxidase: NECHADRAFT_104867, NECHADRAFT_34648, NECHADRAFT_54669, NECHADRAFT_55285, NECHADRAFT_63123, NECHADRAFT_66020, NECHADRAFT_72647, NECHADRAFT_72998, NECHADRAFT_78479, NECHADRAFT_84204, NECHADRAFT_93985, NECHADRAFT_94780, NECHADRAFT_94904, NECHADRAFT_98248.

Compounds on the reference map, across all species:
Acetyl-CoA; L-Aspartate; Malonyl-CoA; beta-Alanine; Propanoyl-CoA; Uracil; L-Histidine; 3-Oxopropanoate; Spermidine; 4-Aminobutanoate; Malonate; Carnosine; 5,6-Dihydrouracil; 4-Aminobutyraldehyde; Spermine; Propynoate; Pantothenate; Propenoyl-CoA; 1,3-Diaminopropane; 3-Hydroxypropanoate; N-Acetyl-beta-alanine; beta-Alanyl-N(pi)-methyl-L-histidine; beta-Alanyl-CoA; 3-Ureidopropionate; D-4'-Phosphopantothenate; Quinolinate; beta-Alanyl-L-arginine; beta-Alanyl-L-lysine; 3-Aminopropanal; 3-Hydroxypropionyl-CoA; beta-Nitropropanoate; 3-Aminopropiononitrile

Modules complete in this genome:
Malonate semialdehyde pathway, propanoyl-CoA => acetyl-CoA (M00013)

Related pathways:
Fatty acid biosynthesis; Pyrimidine metabolism; Alanine, aspartate and glutamate metabolism; Arginine and proline metabolism; Cyanoamino acid metabolism; Propanoate metabolism; Pantothenate and CoA biosynthesis
